Organism: Canis lupus familiaris

Receptors in cell-cell communication lists:
BDKRB1 (B1 bradykinin receptor): listed by ConnectomeDB2025; inferred from the human pair; PMID 10422787, 34518695, 8063797, 9111052
BDKRB2: listed by ConnectomeDB2025; inferred from the human pair; PMID 34518695, 35132089, 8302267
GP1BA (Platelet glycoprotein Ib alpha chain): listed by ConnectomeDB2025; inferred from the human pair; PMID 9269768
ITGAM: listed by ConnectomeDB2025; inferred from the human pair; PMID 10845911
ITGB2: listed by ConnectomeDB2025; inferred from the human pair; PMID 10845911
PLAUR: listed by ConnectomeDB2025; inferred from the human pair; PMID 14764580

Ligand: KNG1